BGIOSGA005966 targets (part 7 of 8)
Oryza sativa Indica Group, PlantRegMap

Method: promoter scan with the factor's binding motif, no further support

Genes with the motif in their promoter, continued:
BGIOSGA029420, BGIOSGA029422, BGIOSGA029424, BGIOSGA029426, BGIOSGA029432, BGIOSGA029433, BGIOSGA029434, BGIOSGA029436, BGIOSGA029439, BGIOSGA029440, BGIOSGA029442, BGIOSGA029443, BGIOSGA029444, BGIOSGA029450, BGIOSGA029454, BGIOSGA029456, BGIOSGA029458, BGIOSGA029459, BGIOSGA029461, BGIOSGA029463, BGIOSGA029465, BGIOSGA029466, BGIOSGA029470, BGIOSGA029472, BGIOSGA029473,
BGIOSGA029474, BGIOSGA029475, BGIOSGA029476, BGIOSGA029478, BGIOSGA029479, BGIOSGA029480, BGIOSGA029484, BGIOSGA029487, BGIOSGA029488, BGIOSGA029490, BGIOSGA029492, BGIOSGA029493, BGIOSGA029494, BGIOSGA029495, BGIOSGA029496, BGIOSGA029497, BGIOSGA029499, BGIOSGA029500, BGIOSGA029503, BGIOSGA029504, BGIOSGA029505, BGIOSGA029507, BGIOSGA029508, BGIOSGA029513, BGIOSGA029514,
BGIOSGA029515, BGIOSGA029517, BGIOSGA029518, BGIOSGA029519, BGIOSGA029520, BGIOSGA029521, BGIOSGA029524, BGIOSGA029527, BGIOSGA029528, BGIOSGA029530, BGIOSGA029532, BGIOSGA029534, BGIOSGA029535, BGIOSGA029536, BGIOSGA029537, BGIOSGA029538, BGIOSGA029539, BGIOSGA029540, BGIOSGA029541, BGIOSGA029542, BGIOSGA029547, BGIOSGA029548, BGIOSGA029549, BGIOSGA029551, BGIOSGA029553,
BGIOSGA029555, BGIOSGA029559, BGIOSGA029563, BGIOSGA029564, BGIOSGA029565, BGIOSGA029567, BGIOSGA029573, BGIOSGA029575, BGIOSGA029576, BGIOSGA029577, BGIOSGA029581, BGIOSGA029582, BGIOSGA029583, BGIOSGA029584, BGIOSGA029587, BGIOSGA029588, BGIOSGA029589, BGIOSGA029591, BGIOSGA029594, BGIOSGA029598, BGIOSGA029604, BGIOSGA029605, BGIOSGA029607, BGIOSGA029608, BGIOSGA029611,
BGIOSGA029613, BGIOSGA029615, BGIOSGA029618, BGIOSGA029619, BGIOSGA029622, BGIOSGA029623, BGIOSGA029624, BGIOSGA029627, BGIOSGA029628, BGIOSGA029630, BGIOSGA029631, BGIOSGA029638, BGIOSGA029640, BGIOSGA029644, BGIOSGA029657, BGIOSGA029658, BGIOSGA029659, BGIOSGA029665, BGIOSGA029666, BGIOSGA029672, BGIOSGA029673, BGIOSGA029674, BGIOSGA029676, BGIOSGA029678, BGIOSGA029689,
BGIOSGA029690, BGIOSGA029691, BGIOSGA029693, BGIOSGA029694, BGIOSGA029695, BGIOSGA029697, BGIOSGA029699, BGIOSGA029701, BGIOSGA029710, BGIOSGA029713, BGIOSGA029714, BGIOSGA029715, BGIOSGA029720, BGIOSGA029726, BGIOSGA029727, BGIOSGA029729, BGIOSGA029733, BGIOSGA029734, BGIOSGA029742, BGIOSGA029744, BGIOSGA029745, BGIOSGA029748, BGIOSGA029750, BGIOSGA029753, BGIOSGA029755,
BGIOSGA029757, BGIOSGA029759, BGIOSGA029760, BGIOSGA029761, BGIOSGA029765, BGIOSGA029766, BGIOSGA029767, BGIOSGA029768, BGIOSGA029769, BGIOSGA029770, BGIOSGA029773, BGIOSGA029774, BGIOSGA029775, BGIOSGA029776, BGIOSGA029777, BGIOSGA029778, BGIOSGA029779, BGIOSGA029780, BGIOSGA029787, BGIOSGA029792, BGIOSGA029797, BGIOSGA029803, BGIOSGA029805, BGIOSGA029811, BGIOSGA029819,
BGIOSGA029821, BGIOSGA029822, BGIOSGA029824, BGIOSGA029827, BGIOSGA029830, BGIOSGA029831, BGIOSGA029840, BGIOSGA029842, BGIOSGA029845, BGIOSGA029851, BGIOSGA029852, BGIOSGA029853, BGIOSGA029854, BGIOSGA029855, BGIOSGA029857, BGIOSGA029858, BGIOSGA029864, BGIOSGA029865, BGIOSGA029867, BGIOSGA029868, BGIOSGA029869, BGIOSGA029870, BGIOSGA029871, BGIOSGA029872, BGIOSGA029874,
BGIOSGA029876, BGIOSGA029877, BGIOSGA029880, BGIOSGA029881, BGIOSGA029883, BGIOSGA029884, BGIOSGA029889, BGIOSGA029890, BGIOSGA029902, BGIOSGA029904, BGIOSGA029922, BGIOSGA029938, BGIOSGA029939, BGIOSGA029940, BGIOSGA029942, BGIOSGA029943, BGIOSGA029947, BGIOSGA029952, BGIOSGA029955, BGIOSGA029957, BGIOSGA029961, BGIOSGA029977, BGIOSGA029980, BGIOSGA029981, BGIOSGA029983,
BGIOSGA029984, BGIOSGA029985, BGIOSGA029990, BGIOSGA029994, BGIOSGA029995, BGIOSGA029996, BGIOSGA029999, BGIOSGA030000, BGIOSGA030001, BGIOSGA030005, BGIOSGA030007, BGIOSGA030011, BGIOSGA030012, BGIOSGA030014, BGIOSGA030020, BGIOSGA030024, BGIOSGA030025, BGIOSGA030028, BGIOSGA030035, BGIOSGA030036, BGIOSGA030037, BGIOSGA030041, BGIOSGA030042, BGIOSGA030047, BGIOSGA030050,
BGIOSGA030055, BGIOSGA030063, BGIOSGA030064, BGIOSGA030067, BGIOSGA030068, BGIOSGA030070, BGIOSGA030071, BGIOSGA030072, BGIOSGA030074, BGIOSGA030083, BGIOSGA030085, BGIOSGA030096, BGIOSGA030097, BGIOSGA030098, BGIOSGA030100, BGIOSGA030110, BGIOSGA030111, BGIOSGA030118, BGIOSGA030119, BGIOSGA030120, BGIOSGA030121, BGIOSGA030125, BGIOSGA030126, BGIOSGA030128, BGIOSGA030129,
BGIOSGA030131, BGIOSGA030132, BGIOSGA030133, BGIOSGA030139, BGIOSGA030140, BGIOSGA030144, BGIOSGA030149, BGIOSGA030155, BGIOSGA030159, BGIOSGA030163, BGIOSGA030167, BGIOSGA030169, BGIOSGA030172, BGIOSGA030173, BGIOSGA030174, BGIOSGA030177, BGIOSGA030182, BGIOSGA030186, BGIOSGA030188, BGIOSGA030192, BGIOSGA030194, BGIOSGA030200, BGIOSGA030205, BGIOSGA030210, BGIOSGA030213,
BGIOSGA030216, BGIOSGA030217, BGIOSGA030221, BGIOSGA030222, BGIOSGA030223, BGIOSGA030226, BGIOSGA030232, BGIOSGA030235, BGIOSGA030236, BGIOSGA030238, BGIOSGA030240, BGIOSGA030241, BGIOSGA030244, BGIOSGA030248, BGIOSGA030249, BGIOSGA030250, BGIOSGA030251, BGIOSGA030255, BGIOSGA030256, BGIOSGA030257, BGIOSGA030258, BGIOSGA030259, BGIOSGA030261, BGIOSGA030274, BGIOSGA030279,
BGIOSGA030281, BGIOSGA030286, BGIOSGA030287, BGIOSGA030292, BGIOSGA030293, BGIOSGA030297, BGIOSGA030302, BGIOSGA030304, BGIOSGA030317, BGIOSGA030318, BGIOSGA030328, BGIOSGA030333, BGIOSGA030335, BGIOSGA030347, BGIOSGA030351, BGIOSGA030354, BGIOSGA030356, BGIOSGA030357, BGIOSGA030358, BGIOSGA030359, BGIOSGA030362, BGIOSGA030364, BGIOSGA030365, BGIOSGA030366, BGIOSGA030370,
BGIOSGA030372, BGIOSGA030385, BGIOSGA030386, BGIOSGA030389, BGIOSGA030390, BGIOSGA030391, BGIOSGA030392, BGIOSGA030395, BGIOSGA030398, BGIOSGA030402, BGIOSGA030407, BGIOSGA030408, BGIOSGA030416, BGIOSGA030417, BGIOSGA030419, BGIOSGA030424, BGIOSGA030433, BGIOSGA030434, BGIOSGA030435, BGIOSGA030436, BGIOSGA030439, BGIOSGA030441, BGIOSGA030444, BGIOSGA030445, BGIOSGA030446,
BGIOSGA030448, BGIOSGA030453, BGIOSGA030461, BGIOSGA030462, BGIOSGA030465, BGIOSGA030466, BGIOSGA030467, BGIOSGA030468, BGIOSGA030469, BGIOSGA030470, BGIOSGA030472, BGIOSGA030476, BGIOSGA030484, BGIOSGA030489, BGIOSGA030494, BGIOSGA030495, BGIOSGA030496, BGIOSGA030506, BGIOSGA030508, BGIOSGA030513, BGIOSGA030514, BGIOSGA030515, BGIOSGA030518, BGIOSGA030523, BGIOSGA030525,
BGIOSGA030526, BGIOSGA030528, BGIOSGA030532, BGIOSGA030533, BGIOSGA030534, BGIOSGA030541, BGIOSGA030542, BGIOSGA030543, BGIOSGA030544, BGIOSGA030545, BGIOSGA030546, BGIOSGA030547, BGIOSGA030550, BGIOSGA030552, BGIOSGA030553, BGIOSGA030559, BGIOSGA030561, BGIOSGA030568, BGIOSGA030577, BGIOSGA030578, BGIOSGA030584, BGIOSGA030587, BGIOSGA030588, BGIOSGA030590, BGIOSGA030593,
BGIOSGA030594, BGIOSGA030595, BGIOSGA030596, BGIOSGA030598, BGIOSGA030600, BGIOSGA030602, BGIOSGA030603, BGIOSGA030605, BGIOSGA030609, BGIOSGA030610, BGIOSGA030612, BGIOSGA030614, BGIOSGA030617, BGIOSGA030618, BGIOSGA030621, BGIOSGA030624, BGIOSGA030625, BGIOSGA030626, BGIOSGA030627, BGIOSGA030628, BGIOSGA030630, BGIOSGA030631, BGIOSGA030632, BGIOSGA030636, BGIOSGA030641,
BGIOSGA030643, BGIOSGA030644, BGIOSGA030645, BGIOSGA030646, BGIOSGA030649, BGIOSGA030654, BGIOSGA030655, BGIOSGA030659, BGIOSGA030660, BGIOSGA030664, BGIOSGA030665, BGIOSGA030667, BGIOSGA030668, BGIOSGA030669, BGIOSGA030675, BGIOSGA030677, BGIOSGA030679, BGIOSGA030681, BGIOSGA030684, BGIOSGA030685, BGIOSGA030689, BGIOSGA030690, BGIOSGA030691, BGIOSGA030692, BGIOSGA030695,
BGIOSGA030696, BGIOSGA030699, BGIOSGA030701, BGIOSGA030704, BGIOSGA030706, BGIOSGA030707, BGIOSGA030710, BGIOSGA030715, BGIOSGA030716, BGIOSGA030717, BGIOSGA030720, BGIOSGA030721, BGIOSGA030722, BGIOSGA030727, BGIOSGA030732, BGIOSGA030733, BGIOSGA030734, BGIOSGA030736, BGIOSGA030738, BGIOSGA030739, BGIOSGA030741, BGIOSGA030742, BGIOSGA030744, BGIOSGA030745, BGIOSGA030747,
BGIOSGA030749, BGIOSGA030750, BGIOSGA030751, BGIOSGA030754, BGIOSGA030757, BGIOSGA030758, BGIOSGA030759, BGIOSGA030764, BGIOSGA030766, BGIOSGA030768, BGIOSGA030772, BGIOSGA030776, BGIOSGA030777, BGIOSGA030779, BGIOSGA030780, BGIOSGA030782, BGIOSGA030783, BGIOSGA030784, BGIOSGA030785, BGIOSGA030790, BGIOSGA030794, BGIOSGA030795, BGIOSGA030797, BGIOSGA030799, BGIOSGA030800,
BGIOSGA030801, BGIOSGA030803, BGIOSGA030804, BGIOSGA030809, BGIOSGA030810, BGIOSGA030811, BGIOSGA030815, BGIOSGA030816, BGIOSGA030818, BGIOSGA030823, BGIOSGA030827, BGIOSGA030830, BGIOSGA030831, BGIOSGA030833, BGIOSGA030835, BGIOSGA030837, BGIOSGA030839, BGIOSGA030843, BGIOSGA030844, BGIOSGA030847, BGIOSGA030848, BGIOSGA030851, BGIOSGA030852, BGIOSGA030853, BGIOSGA030854,
BGIOSGA030862, BGIOSGA030864, BGIOSGA030867, BGIOSGA030869, BGIOSGA030872, BGIOSGA030880, BGIOSGA030881, BGIOSGA030882, BGIOSGA030883, BGIOSGA030884, BGIOSGA030888, BGIOSGA030890, BGIOSGA030892, BGIOSGA030894, BGIOSGA030895, BGIOSGA030898, BGIOSGA030899, BGIOSGA030900, BGIOSGA030901, BGIOSGA030907, BGIOSGA030909, BGIOSGA030913, BGIOSGA030915, BGIOSGA030916, BGIOSGA030921,
BGIOSGA030924, BGIOSGA030925, BGIOSGA030926, BGIOSGA030929, BGIOSGA030932, BGIOSGA030934, BGIOSGA030938, BGIOSGA030939, BGIOSGA030940, BGIOSGA030941, BGIOSGA030944, BGIOSGA030950, BGIOSGA030953, BGIOSGA030955, BGIOSGA030956, BGIOSGA030958, BGIOSGA030959, BGIOSGA030961, BGIOSGA030963, BGIOSGA030967, BGIOSGA030970, BGIOSGA030971, BGIOSGA030972, BGIOSGA030973, BGIOSGA030974,
BGIOSGA030975, BGIOSGA030976, BGIOSGA030978, BGIOSGA030979, BGIOSGA030982, BGIOSGA030988, BGIOSGA030989, BGIOSGA031001, BGIOSGA031003, BGIOSGA031004, BGIOSGA031008, BGIOSGA031009, BGIOSGA031010, BGIOSGA031013, BGIOSGA031014, BGIOSGA031015, BGIOSGA031017, BGIOSGA031019, BGIOSGA031022, BGIOSGA031023, BGIOSGA031024, BGIOSGA031025, BGIOSGA031027, BGIOSGA031029, BGIOSGA031030,
BGIOSGA031031, BGIOSGA031033, BGIOSGA031034, BGIOSGA031035, BGIOSGA031036, BGIOSGA031037, BGIOSGA031038, BGIOSGA031042, BGIOSGA031047, BGIOSGA031048, BGIOSGA031049, BGIOSGA031050, BGIOSGA031053, BGIOSGA031054, BGIOSGA031055, BGIOSGA031057, BGIOSGA031058, BGIOSGA031060, BGIOSGA031064, BGIOSGA031066, BGIOSGA031067, BGIOSGA031071, BGIOSGA031072, BGIOSGA031074, BGIOSGA031076,
BGIOSGA031077, BGIOSGA031078, BGIOSGA031081, BGIOSGA031082, BGIOSGA031083, BGIOSGA031086, BGIOSGA031087, BGIOSGA031088, BGIOSGA031090, BGIOSGA031091, BGIOSGA031093, BGIOSGA031096, BGIOSGA031097, BGIOSGA031100, BGIOSGA031105, BGIOSGA031108, BGIOSGA031109, BGIOSGA031113, BGIOSGA031118, BGIOSGA031119, BGIOSGA031120, BGIOSGA031122, BGIOSGA031124, BGIOSGA031127, BGIOSGA031128,
BGIOSGA031130, BGIOSGA031132, BGIOSGA031136, BGIOSGA031141, BGIOSGA031142, BGIOSGA031143, BGIOSGA031144, BGIOSGA031145, BGIOSGA031147, BGIOSGA031151, BGIOSGA031153, BGIOSGA031156, BGIOSGA031158, BGIOSGA031162, BGIOSGA031163, BGIOSGA031164, BGIOSGA031165, BGIOSGA031166, BGIOSGA031168, BGIOSGA031169, BGIOSGA031170, BGIOSGA031172, BGIOSGA031173, BGIOSGA031175, BGIOSGA031176,
BGIOSGA031177, BGIOSGA031178, BGIOSGA031182, BGIOSGA031184, BGIOSGA031186, BGIOSGA031187, BGIOSGA031189, BGIOSGA031196, BGIOSGA031207, BGIOSGA031209, BGIOSGA031210, BGIOSGA031214, BGIOSGA031221, BGIOSGA031222, BGIOSGA031227, BGIOSGA031231, BGIOSGA031233, BGIOSGA031239, BGIOSGA031240, BGIOSGA031244, BGIOSGA031249, BGIOSGA031252, BGIOSGA031254, BGIOSGA031259, BGIOSGA031261,
BGIOSGA031263, BGIOSGA031264, BGIOSGA031265, BGIOSGA031268, BGIOSGA031269, BGIOSGA031270, BGIOSGA031273, BGIOSGA031276, BGIOSGA031277, BGIOSGA031281, BGIOSGA031282, BGIOSGA031285, BGIOSGA031289, BGIOSGA031290, BGIOSGA031291, BGIOSGA031296, BGIOSGA031298, BGIOSGA031299, BGIOSGA031301, BGIOSGA031303, BGIOSGA031305, BGIOSGA031306, BGIOSGA031309, BGIOSGA031316, BGIOSGA031318,
BGIOSGA031319, BGIOSGA031320, BGIOSGA031323, BGIOSGA031327, BGIOSGA031328, BGIOSGA031331, BGIOSGA031333, BGIOSGA031334, BGIOSGA031337, BGIOSGA031341, BGIOSGA031343, BGIOSGA031345, BGIOSGA031346, BGIOSGA031351, BGIOSGA031353, BGIOSGA031354, BGIOSGA031356, BGIOSGA031358, BGIOSGA031363, BGIOSGA031367, BGIOSGA031368, BGIOSGA031373, BGIOSGA031374, BGIOSGA031375, BGIOSGA031376,
BGIOSGA031377, BGIOSGA031381, BGIOSGA031382, BGIOSGA031384, BGIOSGA031387, BGIOSGA031389, BGIOSGA031390, BGIOSGA031391, BGIOSGA031392, BGIOSGA031394, BGIOSGA031395, BGIOSGA031396, BGIOSGA031397, BGIOSGA031398, BGIOSGA031399, BGIOSGA031402, BGIOSGA031404, BGIOSGA031405, BGIOSGA031406, BGIOSGA031407, BGIOSGA031408, BGIOSGA031409, BGIOSGA031411, BGIOSGA031423, BGIOSGA031425,
BGIOSGA031426, BGIOSGA031431, BGIOSGA031432, BGIOSGA031433, BGIOSGA031434, BGIOSGA031438, BGIOSGA031439, BGIOSGA031440, BGIOSGA031443, BGIOSGA031448, BGIOSGA031449, BGIOSGA031451, BGIOSGA031457, BGIOSGA031458, BGIOSGA031459, BGIOSGA031462, BGIOSGA031464, BGIOSGA031471, BGIOSGA031473, BGIOSGA031475, BGIOSGA031477, BGIOSGA031480, BGIOSGA031482, BGIOSGA031483, BGIOSGA031486,
BGIOSGA031487, BGIOSGA031489, BGIOSGA031490, BGIOSGA031497, BGIOSGA031498, BGIOSGA031500, BGIOSGA031502, BGIOSGA031505, BGIOSGA031506, BGIOSGA031513, BGIOSGA031515, BGIOSGA031516, BGIOSGA031517, BGIOSGA031522, BGIOSGA031526, BGIOSGA031527, BGIOSGA031533, BGIOSGA031534, BGIOSGA031537, BGIOSGA031538, BGIOSGA031539, BGIOSGA031542, BGIOSGA031544, BGIOSGA031548, BGIOSGA031549,
BGIOSGA031551, BGIOSGA031552, BGIOSGA031554, BGIOSGA031555, BGIOSGA031556, BGIOSGA031558, BGIOSGA031559, BGIOSGA031560, BGIOSGA031561, BGIOSGA031563, BGIOSGA031564, BGIOSGA031566, BGIOSGA031569, BGIOSGA031572, BGIOSGA031573, BGIOSGA031575, BGIOSGA031576, BGIOSGA031577, BGIOSGA031581, BGIOSGA031585, BGIOSGA031586, BGIOSGA031587, BGIOSGA031589, BGIOSGA031590, BGIOSGA031591,
BGIOSGA031592, BGIOSGA031593, BGIOSGA031594, BGIOSGA031596, BGIOSGA031603, BGIOSGA031604, BGIOSGA031605, BGIOSGA031609, BGIOSGA031611, BGIOSGA031612, BGIOSGA031613, BGIOSGA031617, BGIOSGA031618, BGIOSGA031619, BGIOSGA031620, BGIOSGA031621, BGIOSGA031622, BGIOSGA031623, BGIOSGA031624, BGIOSGA031626, BGIOSGA031630, BGIOSGA031631, BGIOSGA031633, BGIOSGA031634, BGIOSGA031637,
BGIOSGA031644, BGIOSGA031649, BGIOSGA031650, BGIOSGA031651, BGIOSGA031655, BGIOSGA031657, BGIOSGA031659, BGIOSGA031660, BGIOSGA031661, BGIOSGA031663, BGIOSGA031664, BGIOSGA031665, BGIOSGA031667, BGIOSGA031669, BGIOSGA031670, BGIOSGA031671, BGIOSGA031677, BGIOSGA031678, BGIOSGA031679, BGIOSGA031680, BGIOSGA031682, BGIOSGA031683, BGIOSGA031684, BGIOSGA031687, BGIOSGA031689,
BGIOSGA031690, BGIOSGA031691, BGIOSGA031695, BGIOSGA031696, BGIOSGA031697, BGIOSGA031698, BGIOSGA031699, BGIOSGA031700, BGIOSGA031703, BGIOSGA031708, BGIOSGA031728, BGIOSGA031729, BGIOSGA031730, BGIOSGA031731, BGIOSGA031733, BGIOSGA031734, BGIOSGA031735, BGIOSGA031737, BGIOSGA031743, BGIOSGA031745, BGIOSGA031746, BGIOSGA031748, BGIOSGA031752, BGIOSGA031754, BGIOSGA031755,
BGIOSGA031758, BGIOSGA031761, BGIOSGA031766, BGIOSGA031767, BGIOSGA031769, BGIOSGA031770, BGIOSGA031772, BGIOSGA031776, BGIOSGA031778, BGIOSGA031779, BGIOSGA031780, BGIOSGA031781, BGIOSGA031782, BGIOSGA031792, BGIOSGA031799, BGIOSGA031811, BGIOSGA031816, BGIOSGA031820, BGIOSGA031824, BGIOSGA031827, BGIOSGA031829, BGIOSGA031833, BGIOSGA031837, BGIOSGA031840, BGIOSGA031841,
BGIOSGA031846, BGIOSGA031849, BGIOSGA031850, BGIOSGA031851, BGIOSGA031852, BGIOSGA031857, BGIOSGA031858, BGIOSGA031862, BGIOSGA031863, BGIOSGA031865, BGIOSGA031867, BGIOSGA031868, BGIOSGA031871, BGIOSGA031872, BGIOSGA031873, BGIOSGA031877, BGIOSGA031878, BGIOSGA031881, BGIOSGA031882, BGIOSGA031883, BGIOSGA031884, BGIOSGA031890, BGIOSGA031891, BGIOSGA031892, BGIOSGA031897,
BGIOSGA031899, BGIOSGA031904, BGIOSGA031905, BGIOSGA031906, BGIOSGA031910, BGIOSGA031913, BGIOSGA031915, BGIOSGA031916, BGIOSGA031926, BGIOSGA031928, BGIOSGA031933, BGIOSGA031934, BGIOSGA031935, BGIOSGA031938, BGIOSGA031939, BGIOSGA031940, BGIOSGA031942, BGIOSGA031943, BGIOSGA031945, BGIOSGA031948, BGIOSGA031956, BGIOSGA031959, BGIOSGA031960, BGIOSGA031961, BGIOSGA031962,
BGIOSGA031963, BGIOSGA031965, BGIOSGA031966, BGIOSGA031967, BGIOSGA031968, BGIOSGA031972, BGIOSGA031974, BGIOSGA031979, BGIOSGA031983, BGIOSGA031987, BGIOSGA031988, BGIOSGA031990, BGIOSGA031992, BGIOSGA031993, BGIOSGA031994, BGIOSGA031995, BGIOSGA031998, BGIOSGA031999, BGIOSGA032000, BGIOSGA032002, BGIOSGA032003, BGIOSGA032004, BGIOSGA032010, BGIOSGA032011, BGIOSGA032012,
BGIOSGA032013, BGIOSGA032014, BGIOSGA032020, BGIOSGA032027, BGIOSGA032029, BGIOSGA032032, BGIOSGA032034, BGIOSGA032035, BGIOSGA032036, BGIOSGA032037, BGIOSGA032042, BGIOSGA032043, BGIOSGA032046, BGIOSGA032048, BGIOSGA032049, BGIOSGA032052, BGIOSGA032060, BGIOSGA032062, BGIOSGA032063, BGIOSGA032065, BGIOSGA032074, BGIOSGA032076, BGIOSGA032078, BGIOSGA032083, BGIOSGA032085,
BGIOSGA032091, BGIOSGA032095, BGIOSGA032098, BGIOSGA032104, BGIOSGA032105, BGIOSGA032106, BGIOSGA032109, BGIOSGA032110, BGIOSGA032113, BGIOSGA032115, BGIOSGA032118, BGIOSGA032129, BGIOSGA032132, BGIOSGA032135, BGIOSGA032138, BGIOSGA032141, BGIOSGA032142, BGIOSGA032146, BGIOSGA032149, BGIOSGA032152, BGIOSGA032153, BGIOSGA032158, BGIOSGA032160, BGIOSGA032161, BGIOSGA032164,
BGIOSGA032165, BGIOSGA032179, BGIOSGA032183, BGIOSGA032194, BGIOSGA032195, BGIOSGA032204, BGIOSGA032205, BGIOSGA032207, BGIOSGA032209, BGIOSGA032210, BGIOSGA032212, BGIOSGA032214, BGIOSGA032219, BGIOSGA032220, BGIOSGA032223, BGIOSGA032226, BGIOSGA032228, BGIOSGA032231, BGIOSGA032243, BGIOSGA032246, BGIOSGA032252, BGIOSGA032254, BGIOSGA032255, BGIOSGA032256, BGIOSGA032257,
BGIOSGA032263, BGIOSGA032264, BGIOSGA032270, BGIOSGA032273, BGIOSGA032275, BGIOSGA032277, BGIOSGA032278, BGIOSGA032279, BGIOSGA032281, BGIOSGA032286, BGIOSGA032287, BGIOSGA032289, BGIOSGA032292, BGIOSGA032293, BGIOSGA032294, BGIOSGA032295, BGIOSGA032297, BGIOSGA032299, BGIOSGA032300, BGIOSGA032301, BGIOSGA032303, BGIOSGA032304, BGIOSGA032313, BGIOSGA032315, BGIOSGA032317,
BGIOSGA032319, BGIOSGA032321, BGIOSGA032330, BGIOSGA032332, BGIOSGA032333, BGIOSGA032341, BGIOSGA032342, BGIOSGA032343, BGIOSGA032354, BGIOSGA032359, BGIOSGA032360, BGIOSGA032368, BGIOSGA032370, BGIOSGA032371, BGIOSGA032373, BGIOSGA032377, BGIOSGA032378, BGIOSGA032380, BGIOSGA032381, BGIOSGA032385, BGIOSGA032386, BGIOSGA032387, BGIOSGA032397, BGIOSGA032401, BGIOSGA032403,
BGIOSGA032405, BGIOSGA032408, BGIOSGA032411, BGIOSGA032412, BGIOSGA032413, BGIOSGA032425, BGIOSGA032426, BGIOSGA032428, BGIOSGA032436, BGIOSGA032437, BGIOSGA032441, BGIOSGA032442, BGIOSGA032444, BGIOSGA032446, BGIOSGA032448, BGIOSGA032450, BGIOSGA032457, BGIOSGA032462, BGIOSGA032464, BGIOSGA032465, BGIOSGA032468, BGIOSGA032469, BGIOSGA032472, BGIOSGA032473, BGIOSGA032484,
BGIOSGA032496, BGIOSGA032497, BGIOSGA032498, BGIOSGA032500, BGIOSGA032501, BGIOSGA032502, BGIOSGA032506, BGIOSGA032507, BGIOSGA032511, BGIOSGA032512, BGIOSGA032513, BGIOSGA032515, BGIOSGA032517, BGIOSGA032518, BGIOSGA032522, BGIOSGA032529, BGIOSGA032530, BGIOSGA032534, BGIOSGA032535, BGIOSGA032536, BGIOSGA032543, BGIOSGA032547, BGIOSGA032549, BGIOSGA032552, BGIOSGA032553,
BGIOSGA032555, BGIOSGA032558, BGIOSGA032560, BGIOSGA032567, BGIOSGA032571, BGIOSGA032573, BGIOSGA032584, BGIOSGA032587, BGIOSGA032592, BGIOSGA032594, BGIOSGA032595, BGIOSGA032604, BGIOSGA032607, BGIOSGA032609, BGIOSGA032610, BGIOSGA032613, BGIOSGA032615, BGIOSGA032616, BGIOSGA032620, BGIOSGA032621, BGIOSGA032624, BGIOSGA032629, BGIOSGA032635, BGIOSGA032638, BGIOSGA032640,
BGIOSGA032642, BGIOSGA032643, BGIOSGA032649, BGIOSGA032656, BGIOSGA032657, BGIOSGA032661, BGIOSGA032665, BGIOSGA032666, BGIOSGA032668, BGIOSGA032670, BGIOSGA032672, BGIOSGA032674, BGIOSGA032676, BGIOSGA032679, BGIOSGA032682, BGIOSGA032684, BGIOSGA032685, BGIOSGA032687, BGIOSGA032690, BGIOSGA032691, BGIOSGA032692, BGIOSGA032695, BGIOSGA032696, BGIOSGA032697, BGIOSGA032702,
BGIOSGA032703, BGIOSGA032704, BGIOSGA032709, BGIOSGA032725, BGIOSGA032727, BGIOSGA032735, BGIOSGA032738, BGIOSGA032740, BGIOSGA032742, BGIOSGA032744, BGIOSGA032745, BGIOSGA032746, BGIOSGA032750, BGIOSGA032759, BGIOSGA032760, BGIOSGA032762, BGIOSGA032764, BGIOSGA032767, BGIOSGA032773, BGIOSGA032778, BGIOSGA032779, BGIOSGA032782, BGIOSGA032792, BGIOSGA032797, BGIOSGA032802,
BGIOSGA032810, BGIOSGA032811, BGIOSGA032813, BGIOSGA032814, BGIOSGA032815, BGIOSGA032819, BGIOSGA032820, BGIOSGA032822, BGIOSGA032824, BGIOSGA032825, BGIOSGA032826, BGIOSGA032827, BGIOSGA032829, BGIOSGA032830, BGIOSGA032833, BGIOSGA032835, BGIOSGA032836, BGIOSGA032838, BGIOSGA032839, BGIOSGA032850, BGIOSGA032854, BGIOSGA032856, BGIOSGA032857, BGIOSGA032858, BGIOSGA032863,
BGIOSGA032869, BGIOSGA032870, BGIOSGA032871, BGIOSGA032872, BGIOSGA032873, BGIOSGA032875, BGIOSGA032876, BGIOSGA032877, BGIOSGA032879, BGIOSGA032880, BGIOSGA032882, BGIOSGA032883, BGIOSGA032884, BGIOSGA032885, BGIOSGA032889, BGIOSGA032890, BGIOSGA032893, BGIOSGA032895, BGIOSGA032897, BGIOSGA032899, BGIOSGA032900, BGIOSGA032907, BGIOSGA032908, BGIOSGA032910, BGIOSGA032912,
BGIOSGA032925, BGIOSGA032931, BGIOSGA032938, BGIOSGA032939, BGIOSGA032944, BGIOSGA032947, BGIOSGA032948, BGIOSGA032949, BGIOSGA032959, BGIOSGA032960, BGIOSGA032961, BGIOSGA032964, BGIOSGA032966, BGIOSGA032969, BGIOSGA032970, BGIOSGA032972, BGIOSGA032973, BGIOSGA032976, BGIOSGA032981, BGIOSGA032983, BGIOSGA032984, BGIOSGA032985, BGIOSGA032986, BGIOSGA032996, BGIOSGA032997,
BGIOSGA032999, BGIOSGA033006, BGIOSGA033007, BGIOSGA033010, BGIOSGA033011, BGIOSGA033012, BGIOSGA033014, BGIOSGA033017, BGIOSGA033018, BGIOSGA033021, BGIOSGA033025, BGIOSGA033026, BGIOSGA033027, BGIOSGA033029, BGIOSGA033030, BGIOSGA033031, BGIOSGA033032, BGIOSGA033033, BGIOSGA033034, BGIOSGA033036, BGIOSGA033040, BGIOSGA033043, BGIOSGA033044, BGIOSGA033045, BGIOSGA033046,
BGIOSGA033047, BGIOSGA033048, BGIOSGA033049, BGIOSGA033052, BGIOSGA033053, BGIOSGA033055, BGIOSGA033058, BGIOSGA033062, BGIOSGA033072, BGIOSGA033073, BGIOSGA033074, BGIOSGA033075, BGIOSGA033076, BGIOSGA033077, BGIOSGA033080, BGIOSGA033083, BGIOSGA033085, BGIOSGA033086, BGIOSGA033087, BGIOSGA033088, BGIOSGA033089, BGIOSGA033090, BGIOSGA033093, BGIOSGA033094, BGIOSGA033095,
BGIOSGA033099, BGIOSGA033102, BGIOSGA033106, BGIOSGA033111, BGIOSGA033112, BGIOSGA033114, BGIOSGA033116, BGIOSGA033117, BGIOSGA033118, BGIOSGA033119, BGIOSGA033123, BGIOSGA033127, BGIOSGA033128, BGIOSGA033133, BGIOSGA033134, BGIOSGA033137, BGIOSGA033141, BGIOSGA033143, BGIOSGA033144, BGIOSGA033146, BGIOSGA033149, BGIOSGA033155, BGIOSGA033156, BGIOSGA033157, BGIOSGA033158,
BGIOSGA033161, BGIOSGA033162, BGIOSGA033163, BGIOSGA033164, BGIOSGA033165, BGIOSGA033168, BGIOSGA033171, BGIOSGA033174, BGIOSGA033179, BGIOSGA033181, BGIOSGA033182, BGIOSGA033185, BGIOSGA033186, BGIOSGA033187, BGIOSGA033188, BGIOSGA033189, BGIOSGA033193, BGIOSGA033195, BGIOSGA033196, BGIOSGA033197, BGIOSGA033202, BGIOSGA033203, BGIOSGA033204, BGIOSGA033209, BGIOSGA033210,
BGIOSGA033215, BGIOSGA033216, BGIOSGA033217, BGIOSGA033219, BGIOSGA033220, BGIOSGA033222, BGIOSGA033224, BGIOSGA033225, BGIOSGA033226, BGIOSGA033228, BGIOSGA033230, BGIOSGA033232, BGIOSGA033233, BGIOSGA033234, BGIOSGA033235, BGIOSGA033237, BGIOSGA033239, BGIOSGA033240, BGIOSGA033247, BGIOSGA033248, BGIOSGA033249, BGIOSGA033250, BGIOSGA033251, BGIOSGA033252, BGIOSGA033255,
BGIOSGA033256, BGIOSGA033257, BGIOSGA033258, BGIOSGA033261, BGIOSGA033263, BGIOSGA033265, BGIOSGA033267, BGIOSGA033270, BGIOSGA033272, BGIOSGA033276, BGIOSGA033277, BGIOSGA033279, BGIOSGA033280, BGIOSGA033282, BGIOSGA033283, BGIOSGA033285, BGIOSGA033287, BGIOSGA033291, BGIOSGA033293, BGIOSGA033294, BGIOSGA033296, BGIOSGA033297, BGIOSGA033298, BGIOSGA033299, BGIOSGA033300,
BGIOSGA033301, BGIOSGA033302, BGIOSGA033303, BGIOSGA033305, BGIOSGA033306, BGIOSGA033307, BGIOSGA033308, BGIOSGA033309, BGIOSGA033310, BGIOSGA033311, BGIOSGA033323, BGIOSGA033324, BGIOSGA033327, BGIOSGA033340, BGIOSGA033346, BGIOSGA033348, BGIOSGA033349, BGIOSGA033350, BGIOSGA033351, BGIOSGA033352, BGIOSGA033353, BGIOSGA033355, BGIOSGA033356, BGIOSGA033357, BGIOSGA033358,
BGIOSGA033360, BGIOSGA033362, BGIOSGA033363, BGIOSGA033365, BGIOSGA033370, BGIOSGA033372, BGIOSGA033374, BGIOSGA033382, BGIOSGA033385, BGIOSGA033386, BGIOSGA033387, BGIOSGA033388, BGIOSGA033392, BGIOSGA033394, BGIOSGA033395, BGIOSGA033396, BGIOSGA033398, BGIOSGA033399, BGIOSGA033400, BGIOSGA033401, BGIOSGA033402, BGIOSGA033403, BGIOSGA033406, BGIOSGA033407, BGIOSGA033410,
BGIOSGA033411, BGIOSGA033414, BGIOSGA033417, BGIOSGA033419, BGIOSGA033420, BGIOSGA033421, BGIOSGA033423, BGIOSGA033424, BGIOSGA033425, BGIOSGA033426, BGIOSGA033427, BGIOSGA033431, BGIOSGA033432, BGIOSGA033434, BGIOSGA033436, BGIOSGA033437, BGIOSGA033438, BGIOSGA033440, BGIOSGA033445, BGIOSGA033448, BGIOSGA033449, BGIOSGA033452, BGIOSGA033453, BGIOSGA033454, BGIOSGA033455,
BGIOSGA033456, BGIOSGA033457, BGIOSGA033460, BGIOSGA033465, BGIOSGA033466, BGIOSGA033467, BGIOSGA033468, BGIOSGA033469, BGIOSGA033471, BGIOSGA033473, BGIOSGA033479, BGIOSGA033480, BGIOSGA033481, BGIOSGA033485, BGIOSGA033486, BGIOSGA033489, BGIOSGA033490, BGIOSGA033492, BGIOSGA033493, BGIOSGA033495, BGIOSGA033496, BGIOSGA033500, BGIOSGA033504, BGIOSGA033507, BGIOSGA033509,
BGIOSGA033514, BGIOSGA033516, BGIOSGA033518, BGIOSGA033521, BGIOSGA033523, BGIOSGA033525, BGIOSGA033529, BGIOSGA033535, BGIOSGA033554, BGIOSGA033560, BGIOSGA033561, BGIOSGA033563, BGIOSGA033568, BGIOSGA033571, BGIOSGA033572, BGIOSGA033573, BGIOSGA033578, BGIOSGA033580, BGIOSGA033588, BGIOSGA033600, BGIOSGA033602, BGIOSGA033603, BGIOSGA033606, BGIOSGA033608, BGIOSGA033609,
BGIOSGA033611, BGIOSGA033612, BGIOSGA033613, BGIOSGA033614, BGIOSGA033615, BGIOSGA033616, BGIOSGA033626, BGIOSGA033627, BGIOSGA033633, BGIOSGA033634, BGIOSGA033644, BGIOSGA033645, BGIOSGA033647, BGIOSGA033653, BGIOSGA033656, BGIOSGA033662, BGIOSGA033663, BGIOSGA033668, BGIOSGA033671, BGIOSGA033673, BGIOSGA033679, BGIOSGA033680, BGIOSGA033688, BGIOSGA033689, BGIOSGA033701,
BGIOSGA033704, BGIOSGA033705, BGIOSGA033706, BGIOSGA033707, BGIOSGA033710, BGIOSGA033711, BGIOSGA033712, BGIOSGA033713, BGIOSGA033719, BGIOSGA033721, BGIOSGA033722, BGIOSGA033723, BGIOSGA033729, BGIOSGA033730, BGIOSGA033732, BGIOSGA033733, BGIOSGA033734, BGIOSGA033737, BGIOSGA033738, BGIOSGA033741, BGIOSGA033743, BGIOSGA033746, BGIOSGA033747, BGIOSGA033749, BGIOSGA033751,
BGIOSGA033755, BGIOSGA033759, BGIOSGA033765, BGIOSGA033767, BGIOSGA033768, BGIOSGA033769, BGIOSGA033770, BGIOSGA033771, BGIOSGA033772, BGIOSGA033773, BGIOSGA033786, BGIOSGA033788, BGIOSGA033794, BGIOSGA033798, BGIOSGA033800, BGIOSGA033802, BGIOSGA033805, BGIOSGA033806, BGIOSGA033810, BGIOSGA033811, BGIOSGA033814, BGIOSGA033816, BGIOSGA033818, BGIOSGA033820, BGIOSGA033821,
BGIOSGA033824, BGIOSGA033825, BGIOSGA033827, BGIOSGA033828, BGIOSGA033829, BGIOSGA033832, BGIOSGA033833, BGIOSGA033834, BGIOSGA033836, BGIOSGA033837, BGIOSGA033838, BGIOSGA033841, BGIOSGA033843, BGIOSGA033847, BGIOSGA033848, BGIOSGA033851, BGIOSGA033852, BGIOSGA033853, BGIOSGA033857, BGIOSGA033858, BGIOSGA033861, BGIOSGA033864, BGIOSGA033867, BGIOSGA033870, BGIOSGA033872,
BGIOSGA033874, BGIOSGA033875, BGIOSGA033877, BGIOSGA033878, BGIOSGA033882, BGIOSGA033883, BGIOSGA033884, BGIOSGA033885, BGIOSGA033886, BGIOSGA033888, BGIOSGA033891, BGIOSGA033892, BGIOSGA033896, BGIOSGA033898, BGIOSGA033900, BGIOSGA033901, BGIOSGA033903, BGIOSGA033908, BGIOSGA033915, BGIOSGA033917, BGIOSGA033926, BGIOSGA033928, BGIOSGA033933, BGIOSGA033934, BGIOSGA033935,
BGIOSGA033936, BGIOSGA033937, BGIOSGA033940, BGIOSGA033942, BGIOSGA033951, BGIOSGA033953, BGIOSGA033955, BGIOSGA033962, BGIOSGA033976, BGIOSGA033978, BGIOSGA033979, BGIOSGA033982, BGIOSGA033987, BGIOSGA033988, BGIOSGA033990, BGIOSGA033992, BGIOSGA033994, BGIOSGA033995, BGIOSGA033996, BGIOSGA034006, BGIOSGA034016, BGIOSGA034017, BGIOSGA034022, BGIOSGA034024, BGIOSGA034025,
BGIOSGA034031, BGIOSGA034035, BGIOSGA034039, BGIOSGA034041, BGIOSGA034042, BGIOSGA034043, BGIOSGA034044, BGIOSGA034050, BGIOSGA034056, BGIOSGA034065, BGIOSGA034068, BGIOSGA034069, BGIOSGA034072, BGIOSGA034074, BGIOSGA034077, BGIOSGA034080, BGIOSGA034082, BGIOSGA034083, BGIOSGA034087, BGIOSGA034088, BGIOSGA034093, BGIOSGA034099, BGIOSGA034100, BGIOSGA034107, BGIOSGA034108,
BGIOSGA034112, BGIOSGA034113, BGIOSGA034120, BGIOSGA034121, BGIOSGA034127, BGIOSGA034129, BGIOSGA034131, BGIOSGA034137, BGIOSGA034142, BGIOSGA034143, BGIOSGA034146, BGIOSGA034150, BGIOSGA034151, BGIOSGA034152, BGIOSGA034154, BGIOSGA034160, BGIOSGA034164, BGIOSGA034171, BGIOSGA034174, BGIOSGA034177, BGIOSGA034178, BGIOSGA034179, BGIOSGA034181, BGIOSGA034182, BGIOSGA034192,
BGIOSGA034193, BGIOSGA034195, BGIOSGA034197, BGIOSGA034201, BGIOSGA034204, BGIOSGA034205, BGIOSGA034208, BGIOSGA034214, BGIOSGA034216, BGIOSGA034220, BGIOSGA034222, BGIOSGA034226, BGIOSGA034227, BGIOSGA034229, BGIOSGA034230, BGIOSGA034231, BGIOSGA034232, BGIOSGA034236, BGIOSGA034240, BGIOSGA034241, BGIOSGA034246, BGIOSGA034250, BGIOSGA034260, BGIOSGA034265, BGIOSGA034266,
BGIOSGA034267, BGIOSGA034269, BGIOSGA034270, BGIOSGA034274, BGIOSGA034279, BGIOSGA034281, BGIOSGA034291, BGIOSGA034292, BGIOSGA034293, BGIOSGA034295, BGIOSGA034305, BGIOSGA034311, BGIOSGA034314, BGIOSGA034315, BGIOSGA034316, BGIOSGA034320, BGIOSGA034321, BGIOSGA034322, BGIOSGA034324, BGIOSGA034330, BGIOSGA034340, BGIOSGA034341, BGIOSGA034345, BGIOSGA034348, BGIOSGA034351,
BGIOSGA034354, BGIOSGA034355, BGIOSGA034356, BGIOSGA034360, BGIOSGA034364, BGIOSGA034365, BGIOSGA034366, BGIOSGA034371, BGIOSGA034372, BGIOSGA034375, BGIOSGA034378, BGIOSGA034379, BGIOSGA034382, BGIOSGA034384, BGIOSGA034394, BGIOSGA034395, BGIOSGA034396, BGIOSGA034397, BGIOSGA034398, BGIOSGA034401, BGIOSGA034402, BGIOSGA034405, BGIOSGA034406, BGIOSGA034412, BGIOSGA034417,
BGIOSGA034418, BGIOSGA034419, BGIOSGA034420, BGIOSGA034423, BGIOSGA034428, BGIOSGA034431, BGIOSGA034432, BGIOSGA034435, BGIOSGA034437, BGIOSGA034438, BGIOSGA034441, BGIOSGA034443, BGIOSGA034444, BGIOSGA034445, BGIOSGA034447, BGIOSGA034454, BGIOSGA034460, BGIOSGA034462, BGIOSGA034463, BGIOSGA034466, BGIOSGA034467, BGIOSGA034470, BGIOSGA034474, BGIOSGA034475, BGIOSGA034476,
BGIOSGA034477, BGIOSGA034478, BGIOSGA034482, BGIOSGA034483, BGIOSGA034487, BGIOSGA034488, BGIOSGA034489, BGIOSGA034490, BGIOSGA034491, BGIOSGA034496, BGIOSGA034497, BGIOSGA034498, BGIOSGA034501, BGIOSGA034502, BGIOSGA034509, BGIOSGA034512, BGIOSGA034513, BGIOSGA034515, BGIOSGA034516, BGIOSGA034517, BGIOSGA034523, BGIOSGA034526, BGIOSGA034528, BGIOSGA034529, BGIOSGA034530
